CTP biosynthesis via de novo pathway in Winkia neuii

Class: Pyrimidine metabolism. Proteins placed by automatic annotation (unreviewed entries).

Sub-pathway: UDP from UMP (UMPK route)
Step 1 of 1: UMP kinase (EC 2.7.4.22). Genes: pyrH (CYJ19_04810, A0A2I1IPA2)
  UMP + ATP = UDP + ADP [RHEA:24400]
